alpha-Linolenic acid metabolism - Alkalimarinus sediminis
KEGG pathway asem00592
Organism: Alkalimarinus sediminis (Prokaryotes > Bacteria > other Gammaproteobacteria > Alkalimarinus)
Derived from the reference map by orthology, which does not show that the pathway is active here.
Class: Metabolism > Lipid metabolism

Reactions:
3-Oxo-OPC8-CoA => OPC6-CoA. OPC6-CoA + Acetyl-CoA <=> CoA + 3-Oxo-OPC8-CoA (R07891, EC 2.3.1.16). Catalysed by acetyl-CoA acyltransferase: fadA (NNL22_04875).
3-Oxo-OPC6-CoA => OPC4-CoA. OPC4-CoA + Acetyl-CoA <=> CoA + 3-Oxo-OPC6-CoA (R07895, EC 2.3.1.16). Catalysed by acetyl-CoA acyltransferase: fadA.
3-Oxo-OPC4-CoA => (+)-7-Isojasmonic acid CoA. (+)-7-Isojasmonic acid CoA + Acetyl-CoA <=> CoA + 3-Oxo-OPC4-CoA (R07899, EC 2.3.1.16). Catalysed by acetyl-CoA acyltransferase: fadA.
Phosphatidylcholine => (9Z,12Z,15Z)-Octadecatrienoic acid. Phosphatidylcholine + H2O <=> 1-Acyl-sn-glycero-3-phosphocholine + (9Z,12Z,15Z)-Octadecatrienoic acid (R07859, EC 3.1.1.4). Catalysed by phospholipase A1/A2: NNL22_00840.
Phosphatidylcholine => (9Z,12Z,15Z)-Octadecatrienoic acid. Phosphatidylcholine + H2O <=> 2-Acyl-sn-glycero-3-phosphocholine + (9Z,12Z,15Z)-Octadecatrienoic acid (R07860, EC 3.1.1.32). Catalysed by phospholipase A1/A2: NNL22_00840.
